Novobiocin biosynthesis - Campylobacter iguaniorum
KEGG pathway caj00401
Organism: Campylobacter iguaniorum (Prokaryotes > Bacteria > Campylobacterota > Campylobacter)
Genes are placed on KEGG's reference pathway by orthology. The organism may not use every step.
Class: Metabolism > Biosynthesis of other secondary metabolites

Reactions
  L-Tyrosine <=> 3-(4-Hydroxyphenyl)pyruvate. L-Tyrosine + 2-Oxoglutarate <=> 3-(4-Hydroxyphenyl)pyruvate + L-Glutamate (R00734, EC 2.6.1.1, 2.6.1.9). Catalysed by aspartate aminotransferase: aspB (CIG1485E_0843); histidinol-phosphate aminotransferase: hisC (CIG1485E_0282).
  Prephenate => 3-(4-Hydroxyphenyl)pyruvate. Prephenate + NAD+ <=> 3-(4-Hydroxyphenyl)pyruvate + CO2 + NADH + H+ (R01728, EC 1.3.1.12). Catalysed by prephenate dehydrogenase: tyrA (CIG1485E_0370).
